Coenzyme metabolism > chlorophyll metabolism > chlorophyll biosynthesis > Mg-protoporphyrin IX monomethylester cyclase complex > scaffolding component LCAA
Petunia axillaris, MapMan bin assignment (PLAZA 5.0)

Identifier: 7.13.1.3.2
Parent bin: Coenzyme metabolism > chlorophyll metabolism > chlorophyll biosynthesis > Mg-protoporphyrin IX monomethylester cyclase complex

Genes assigned to this bin (3):
- Peaxi162Scf00293g00715
- Peaxi162Scf00372g00716
- Peaxi162Scf00372g00721
